Organism: Callithrix jacchus

Ligands in cell-cell communication lists:
- EFNA5: listed by ConnectomeDB2025; inferred from the human pair; PMID 16239146, 23108669

Receptor: ADAM10